Organism: Marchantia polymorpha
Source: MapMan bin assignment (MapMan store resource 538)

Genes assigned to this bin (1):
- mapoly0021s0057

MapMan bin: RNA processing > mRNA silencing > miRNA pathway > miRNA biogenesis > HYL1-interacting scaffold factor (CARP9)
Identifier: 16.5.2.1.6
Parent bin: RNA processing > mRNA silencing > miRNA pathway > miRNA biogenesis
